Organism: Trachymyrmex cornetzi. Proteins placed by automatic annotation (unreviewed entries).

Sub-pathway: sn-glycerol 3-phosphate from glycerol
Step 1 of 1: glycerol kinase (EC 2.7.1.30). Genes: ALC57_04116 (A0A151JCK9), ALC57_08249 (A0A195E3H6)
  glycerol + ATP = sn-glycerol 3-phosphate + ADP + H(+) [RHEA:21644]

Not placed at a step:
Other members. Genes: ALC57_00392 (A0A151JSM7)

Pathway: glycerol degradation via glycerol kinase pathway (polyol metabolism) in Trachymyrmex cornetzi.
